Organism: Saccharum spontaneum
Source: MapMan bin assignment (PLAZA 5.0)

Genes assigned to this bin (7):
Sspon.04G0009850-1A, Sspon.04G0009850-3D, Sspon.06G0010230-1A, Sspon.06G0010230-1P, Sspon.06G0010230-2B, Sspon.06G0010230-3C, Sspon.06G0010230-4D

MapMan bin: Phytohormone action > brassinosteroid > perception and signal transduction > receptor complex > co-receptor protein kinase (BAK/SERK)
Identifier: 11.3.2.1.2
Parent bin: Phytohormone action > brassinosteroid > perception and signal transduction > receptor complex
